AGORA2 Rhodococcus equi 103S: Terpenoid backbone biosynthesis
Organism: Rhodococcus equi 103S
20 reactions and 21 genes.

reaction | equation | compartment | EC | gene rule | PMID
1-deoxy-D-xylulose 5-phosphate synthase | Glyceraldehyde 3-phosphate + proton + Pyruvate -> Carbon dioxide + 1-deoxy-D-xylulose 5-phosphate | cytosol | 4.1.3.37 | 685727.3.2046.peg | -
1-deoxy-D-xylulose reductoisomerase, reversible | 1-deoxy-D-xylulose 5-phosphate + proton + Nicotinamide adenine dinucleotide phosphate - reduced <-> 2-C-methyl-D-erythritol 4-phosphate + Nicotinamide adenine dinucleotide phosphate | cytosol | 1.1.1.267 | REQ_RS08950 or WP_013415682.1 | -
2-C-methyl-D-erythritol 4-phosphate cytidylyltransferase | 2-C-methyl-D-erythritol 4-phosphate + CTP + proton -> 4-(cytidine 5-diphospho)-2-C-methyl-D-erythritol + Diphosphate | cytosol | 2.7.7.60 | WP_013414808.1 or REQ_RS03080 | -
4-(cytidine 5-diphospho)-2-C-methyl-D-erythritol kinase | 4-(cytidine 5-diphospho)-2-C-methyl-D-erythritol + ATP -> 2-phospho-4-(cytidine 5-diphospho)-2-C-methyl-D-erythritol + ADP + proton | cytosol | 2.7.1.148 | REQ_RS05955 | -
2-C-methyl-D-erythritol 2,4-cyclodiphosphate synthase | 2-phospho-4-(cytidine 5-diphospho)-2-C-methyl-D-erythritol -> 2-C-methyl-D-erythritol 2,4-cyclodiphosphate + CMP | cytosol | 4.6.1.12 | (WP_013414809.1 or REQ_RS03085) or WP_013417089.1 | -
2C-methyl-D-erythritol 2,4 cyclodiphosphate dehydratase | 2-C-methyl-D-erythritol 2,4-cyclodiphosphate + Nicotinamide adenine dinucleotide - reduced -> 1-hydroxy-2-methyl-2-(E)-butenyl 4-diphosphate + Water + Nicotinamide adenine dinucleotide | cytosol | 1.17.7.1 | REQ_RS08960 | -
1-hydroxy-2-methyl-2-(E)-butenyl 4-diphosphate reductase (dmpp) | 1-hydroxy-2-methyl-2-(E)-butenyl 4-diphosphate + proton + Nicotinamide adenine dinucleotide - reduced -> Dimethylallyl diphosphate + Water + Nicotinamide adenine dinucleotide | cytosol | 1.17.1.2 | WP_005514623.1 or REQ_RS06435 | -
4-hydroxy-3-methylbut-2-enyl diphosphate reductase (NADP), reversible | 1-hydroxy-2-methyl-2-(E)-butenyl 4-diphosphate + proton + Nicotinamide adenine dinucleotide phosphate - reduced <-> Dimethylallyl diphosphate + Water + Nicotinamide adenine dinucleotide phosphate | cytosol | 1.17.1.2 | WP_005514623.1 or REQ_RS06435 | -
dimethylallyl-diphosphate:leachianone-G 2-dimethylallyltransferase | Dimethylallyl diphosphate + Leachianone G <-> Diphosphate + Sophoraflavanone G | cytosol | - | REQ_RS09680 | -
dimethylallyl-diphosphate:naringenin 8-dimethylallyltransferase | Dimethylallyl diphosphate + Naringenin <-> Flavaprenin + Diphosphate | cytosol | - | REQ_RS18295 or WP_013416974.1 | -
1-hydroxy-2-methyl-2-(E)-butenyl 4-diphosphate reductase (ipdp) | 1-hydroxy-2-methyl-2-(E)-butenyl 4-diphosphate + proton + Nicotinamide adenine dinucleotide - reduced -> Water + Isopentenyl diphosphate + Nicotinamide adenine dinucleotide | cytosol | 1.17.1.2 | WP_005514623.1 or REQ_RS06435 | -
geranylgeranyltranstransferase | 2-trans,6-trans,10-trans-geranylgeranyl diphosphate(3-) + Isopentenyl diphosphate -> all-trans-Pentaprenyl diphosphate + Diphosphate | cytosol | 2.5.1.81 | REQ_RS18135 | -
trans-pentaprenyltranstransferase | Isopentenyl diphosphate + all-trans-Pentaprenyl diphosphate -> all-trans-Hexaprenyl diphosphate + Diphosphate | cytosol | 2.5.1.90 | REQ_RS18135 | -
trans-hexaprenyltranstransferase | all-trans-Hexaprenyl diphosphate + Isopentenyl diphosphate -> all-trans-Heptaprenyl diphosphate + Diphosphate | cytosol | 2.5.1.30 | REQ_RS18135 | -
all-trans-Heptaprenyltransferase | all-trans-Heptaprenyl diphosphate + Isopentenyl diphosphate -> all-trans-Octaprenyl diphosphate + Diphosphate | cytosol | 2.5.1.90 | REQ_RS18135 | -
isopentenyl-diphosphateNAD(P)+ oxidoreductase | 1-hydroxy-2-methyl-2-(E)-butenyl 4-diphosphate + proton + Nicotinamide adenine dinucleotide phosphate - reduced -> Water + Isopentenyl diphosphate + Nicotinamide adenine dinucleotide phosphate | cytosol | 1.17.1.2 | REQ_RS06435 or WP_005514623.1 | -
geranylgeranyltransferase | 2 2-trans,6-trans,10-trans-geranylgeranyl diphosphate(3-) <-> Prephytoene diphosphate + Diphosphate | cytosol | 2.5.1.32 | REQ_RS04620 or WP_022596548.1 or REQ_RS13705 or WP_005515133.1 | -
geranylgeranyltransferase | Prephytoene diphosphate <-> Phytoene + Diphosphate | cytosol | 2.5.1.32 | WP_005515133.1 or REQ_RS13705 or WP_022596548.1 or REQ_RS04620 | -
geranylgeranyltransferase | Prephytoene diphosphate <-> 15-cis-Phytoene + Diphosphate | cytosol | 2.5.1.32 | REQ_RS13705 or WP_005515133.1 or REQ_RS04620 or WP_022596548.1 | -
S-prenyl-L-cysteine:oxygen oxidoreductase | Water + O2 + Prenyl-L-cysteine -> L-cysteine + Hydrogen peroxide + Prenal | cytosol | - | WP_041673737.1 | -

Genes: REQ_RS05955, WP_005514623.1, REQ_RS06435, REQ_RS08950, WP_013415682.1, 685727.3.2046.peg, REQ_RS04620, WP_022596548.1, REQ_RS13705, WP_005515133.1, REQ_RS18135, REQ_RS09680, REQ_RS08960, WP_013414809.1, REQ_RS03085, WP_013417089.1, WP_013414808.1, REQ_RS03080, REQ_RS18295, WP_013416974.1, WP_041673737.1